A KEGG organism pathway
Organism: Terriglobus roseus (Prokaryotes > Bacteria > Acidobacteriota > Terriglobus)
The steps and any description are KEGG's general ones. This genome's genes are matched to them by orthology.

## Reaction sequence 1 (genes listed for only part of it)
1. Sulfur-carrier protein => Adenylyl-[sulfur-carrier protein]. Reaction R07459. No gene is listed for this step.
2. Adenylyl-[sulfur-carrier protein] => Thiocarboxy-[sulfur-carrier protein]. Reaction R07461. No gene is listed for this step.
3. New starting compound: Glycine => Iminoglycine. Glycine + Oxygen <=> Iminoglycine + Hydrogen peroxide (R07463, EC 1.4.3.19). Catalysed by glycine oxidase: Terro_3551.
4. 1-Deoxy-D-xylulose 5-phosphate + Iminoglycine + Thiocarboxy-[sulfur-carrier protein] => 2-[(2R,5Z)-2-Carboxy-4-methylthiazol-5(2H)-ylidene]ethyl phosphate. 1-Deoxy-D-xylulose 5-phosphate + Iminoglycine + Thiocarboxy-[sulfur-carrier protein] <=> 2-[(2R,5Z)-2-Carboxy-4-methylthiazol-5(2H)-ylidene]ethyl phosphate + Sulfur-carrier protein + 2 H2O (R10247, EC 2.8.1.10). Catalysed by thiazole synthase: Terro_1588.
5. 2-[(2R,5Z)-2-Carboxy-4-methylthiazol-5(2H)-ylidene]ethyl phosphate => 2-(2-Carboxy-4-methylthiazol-5-yl)ethyl phosphate. Reaction R09977. No gene is listed for this step.
6. New starting compound: Aminoimidazole ribotide => 4-Amino-2-methyl-5-(phosphooxymethyl)pyrimidine. Aminoimidazole ribotide + S-Adenosyl-L-methionine <=> 4-Amino-2-methyl-5-(phosphooxymethyl)pyrimidine + 5'-Deoxyadenosine + L-Methionine + Formate + CO (R03472, EC 4.1.99.17). Catalysed by phosphomethylpyrimidine synthase: Terro_1542.
7. 4-Amino-2-methyl-5-(phosphooxymethyl)pyrimidine => 4-Amino-5-hydroxymethyl-2-methylpyrimidine diphosphate. ATP + 4-Amino-2-methyl-5-(phosphooxymethyl)pyrimidine <=> ADP + 4-Amino-5-hydroxymethyl-2-methylpyrimidine diphosphate (R04509, EC 2.7.4.7). Catalysed by hydroxymethylpyrimidine/phosphomethylpyrimidine kinase: Terro_1941.
8. 4-Amino-5-hydroxymethyl-2-methylpyrimidine diphosphate + 2-(2-Carboxy-4-methylthiazol-5-yl)ethyl phosphate => Thiamin monophosphate. 4-Amino-5-hydroxymethyl-2-methylpyrimidine diphosphate + 2-(2-Carboxy-4-methylthiazol-5-yl)ethyl phosphate <=> Thiamin monophosphate + Diphosphate + CO2 (R10712, EC 2.5.1.3). Catalysed by thiamine-phosphate pyrophosphorylase: Terro_1742.
9. Thiamin monophosphate => Thiamin diphosphate. ATP + Thiamin monophosphate <=> ADP + Thiamin diphosphate (R00617, EC 2.7.4.16). Catalysed by thiamine-monophosphate kinase: Terro_0882.

## Reaction sequence 2 (genes listed for only part of it)
1. 5-(2-Hydroxyethyl)-4-methylthiazole => 4-Methyl-5-(2-phosphooxyethyl)thiazole. Reaction R04448. No gene is listed for this step.
2. New starting compound: 4-Amino-5-hydroxymethyl-2-methylpyrimidine => 4-Amino-2-methyl-5-(phosphooxymethyl)pyrimidine. ATP + 4-Amino-5-hydroxymethyl-2-methylpyrimidine <=> ADP + 4-Amino-2-methyl-5-(phosphooxymethyl)pyrimidine (R03471, EC 2.7.1.49). Catalysed by hydroxymethylpyrimidine/phosphomethylpyrimidine kinase: Terro_1941.
3. 4-Amino-2-methyl-5-(phosphooxymethyl)pyrimidine => 4-Amino-5-hydroxymethyl-2-methylpyrimidine diphosphate. Reaction R04509 (Terro_1941), as in step 7 of reaction sequence 1.
4. 4-Amino-5-hydroxymethyl-2-methylpyrimidine diphosphate + 4-Methyl-5-(2-phosphooxyethyl)thiazole => Thiamin monophosphate. 4-Amino-5-hydroxymethyl-2-methylpyrimidine diphosphate + 4-Methyl-5-(2-phosphooxyethyl)thiazole <=> Diphosphate + Thiamin monophosphate (R03223, EC 2.5.1.3). Catalysed by thiamine-phosphate pyrophosphorylase: Terro_1742.

## Further reactions
  Thiamin diphosphate => Thiamin triphosphate. Thiamin diphosphate + ADP <=> Thiamin triphosphate + AMP (R11319, EC 2.7.4.3). Catalysed by adenylate kinase: Terro_3702.
  D-Glyceraldehyde 3-phosphate + Pyruvate => 1-Deoxy-D-xylulose 5-phosphate. Pyruvate + D-Glyceraldehyde 3-phosphate <=> 1-Deoxy-D-xylulose 5-phosphate + CO2 (R05636, EC 2.2.1.7). Catalysed by 1-deoxy-D-xylulose-5-phosphate synthase: Terro_3461.
  [Enzyme]-cysteine + L-Cysteine => [Enzyme]-S-sulfanylcysteine. [Enzyme]-cysteine + L-Cysteine <=> [Enzyme]-S-sulfanylcysteine + L-Alanine (R07460, EC 2.8.1.7). Catalysed by cysteine desulfurase: Terro_3554, Terro_4156.

Name of this pathway: Thiamine metabolism - Terriglobus roseus
KEGG pathway trs00730
Class: Metabolism > Metabolism of cofactors and vitamins
